7-cyano-7-deazaguanine biosynthesis in Sulfolobus acidocaldarius DSM 639

Class: Purine metabolism. Proteins placed by automatic annotation (unreviewed entries).

Member: 7-carboxy-7-deazaguanine synthase (EC 4.3.99.3). Genes: queE (Saci_1604, Q4J8G3)
  6-carboxy-5,6,7,8-tetrahydropterin + H(+) = 7-carboxy-7-carbaguanine + NH4(+) [RHEA:27974]
